Transport, Outer Membrane Porin in Silvibacterium bohemicum S15
Subsystem of EMBL GEMs Silvibacterium bohemicum S15, a genome-scale metabolic model of Silvibacterium bohemicum S15. It holds 73 reactions and 4 genes.
The model file names no subsystems; reactions are grouped by the subsystem or pathway that their identifiers have in BiGG, VMH, KEGG or MetaCyc, so a group may be only a fragment of its pathway.

1. 3 hydroxyphenylacetic acid transport via diffusion extracellular to periplasm (3hoxpactex)
   3 Hydroxyphenylacetic acid [extracellular space] ⇌ 3 Hydroxyphenylacetic acid [periplasm]
   Genes: WP_050058448.1

2. Acetate transport via diffusion (extracellular to periplasm) (ACtex)
   Acetate [extracellular space] ⇌ Acetate [periplasm]
   Genes: WP_050057553.1 or WP_082125486.1

3. Adenine transport via diffusion (extracellular to periplasm) (ADEtex)
   Adenine [extracellular space] ⇌ Adenine [periplasm]

4. D-alanyl-D-alanine (DalaDala) transport via diffusion (extracellular to periplasm) (ALAALAtex)
   D-Alanyl-D-alanine [extracellular space] ⇌ D-Alanyl-D-alanine [periplasm]

5. GlcNAc-anhMurNAc transport via diffusion (extracellular to periplasm) (ANHGMtex)
   N-Acetyl-D-glucosamine(anhydrous)N-Acetylmuramic acid [extracellular space] ⇌ N-Acetyl-D-glucosamine(anhydrous)N-Acetylmuramic acid [periplasm]

6. L-arginine transport via diffusion (extracellular to periplasm) (ARGtex)
   L-Arginine [extracellular space] ⇌ L-Arginine [periplasm]

7. Arsenite transport via diffusion (extracellular to periplasm) (ASO3tex)
   Arsenite [extracellular space] ⇌ Arsenite [periplasm]

8. L-aspartate transport via diffusion (extracellular to periplasm) (ASPtex)
   L-Aspartate [extracellular space] ⇌ L-Aspartate [periplasm]

9. Butanesulfonate transport via diffusion (extracellular to periplasm) (BUTSO3tex)
   Butanesulfonate [extracellular space] ⇌ Butanesulfonate [periplasm]
   Genes: WP_050057553.1 or WP_082125486.1

10. Butyrate transport via diffusion (extracellular to periplasm) (BUTtex)
   Butyrate (n-C4:0) [extracellular space] ⇌ Butyrate (n-C4:0) [periplasm]
   Genes: WP_050057553.1 or WP_082125486.1

11. Calcium (Ca+2) transport via diffusion (extracellular to periplasm) (CA2tex), EC 3.6.3.8
   Calcium [extracellular space] ⇌ Calcium [periplasm]
   Genes: WP_050057553.1 or WP_082125486.1

12. Cadmium (Cd+2) transport via diffusion (extracellular to periplasm) (CD2tex)
   Cadmium [extracellular space] ⇌ Cadmium [periplasm]
   Genes: WP_050057553.1 or WP_082125486.1

13. L-Cysteinylglycine transport via diffusion (extracellular to periplasm) (CGLYtex)
   Cys-Gly [extracellular space] ⇌ Cys-Gly [periplasm]

14. Cellobiose transport transport via diffusion extracellular to periplasm (CLBtex)
   Cellobiose [extracellular space] ⇌ Cellobiose [periplasm]
   Genes: WP_050058448.1

15. Cellobiose transport via permease (CLBtpp)
   Cellobiose [periplasm] → Cellobiose [cytosol]

16. Chloride (Cl-1) transport via diffusion (extracellular to periplasm) (CLtex)
   Chloride [extracellular space] ⇌ Chloride [periplasm]
   Genes: WP_050057553.1 or WP_082125486.1

17. CO2 transport via diffusion (extracellular to periplasm) (CO2tex)
   CO2 [extracellular space] ⇌ CO2 [periplasm]
   Genes: WP_050057553.1 or WP_082125486.1

18. Cobalt (Co+2) transport via diffusion (extracellular to periplasm) (COBALT2tex)
   Co2+ [extracellular space] ⇌ Co2+ [periplasm]
   Genes: WP_050057553.1 or WP_082125486.1

19. L-carnitine transport via diffusion (extracellular to periplasm) (CRNtex)
   L-Carnitine [extracellular space] ⇌ L-Carnitine [periplasm]

20. Copper (Cu+2) transport via diffusion (extracellular to periplasm) (CU2tex)
   Cu2+ [extracellular space] ⇌ Cu2+ [periplasm]
   Genes: WP_050057553.1 or WP_082125486.1

21. Copper (Cu+1) transport via diffusion (extracellular to periplasm) (CUtex)
   Cu+ [extracellular space] ⇌ Cu+ [periplasm]
   Genes: WP_050057553.1 or WP_082125486.1

22. L-cysteine transport via diffusion (extracellular to periplasm) (CYStex)
   L-Cysteine [extracellular space] ⇌ L-Cysteine [periplasm]

23. D-arabinose transport via diffusion (extracellular to periplasm) (DARBtex)
   D Arabinose [extracellular space] ⇌ D Arabinose [periplasm]
   Genes: WP_050058448.1

24. Ethanesulfonate transport via diffusion (extracellular to periplasm) (ETHSO3tex)
   Ethanesulfonate [extracellular space] ⇌ Ethanesulfonate [periplasm]
   Genes: WP_050057553.1 or WP_082125486.1

25. Ethanol transport via diffusion (extracellular to periplasm) (ETOHtex)
   Ethanol [extracellular space] ⇌ Ethanol [periplasm]
   Genes: WP_050057553.1 or WP_082125486.1

26. Iron (II) transport via diffusion (extracellular to periplasm) (FE2tex)
   Fe2+ [extracellular space] ⇌ Fe2+ [periplasm]
   Genes: WP_050057553.1 or WP_082125486.1

27. Iron (III) transport via diffusion (extracellular to periplasm) (FE3tex)
   Fe3+ [extracellular space] ⇌ Fe3+ [periplasm]
   Genes: WP_050057553.1 or WP_082125486.1

28. Formate transport via diffusion (extracellular to periplasm) (FORtex)
   Formate [extracellular space] ⇌ Formate [periplasm]
   Genes: WP_050057553.1 or WP_082125486.1

29. L-fucose transport via diffusion (extracellular to periplasm) (FUCtex)
   L-Fucose [extracellular space] ⇌ L-Fucose [periplasm]

30. Fumarate transport via diffusion (extracellular to periplasm) (FUMtex)
   Fumarate [extracellular space] ⇌ Fumarate [periplasm]

31. Glycerophoglycerol transport via diffusion (extracellular to periplasm) (G3PGtex)
   Glycerophosphoglycerol [extracellular space] ⇌ Glycerophosphoglycerol [periplasm]

32. D-galactarte transport via diffusion (extracellular to periplasm) (GALCTtex)
   D-Galactarate [extracellular space] ⇌ D-Galactarate [periplasm]

33. D-galacturonate transport via diffusion (extracellular to periplasm) (GALURtex)
   D-Galacturonate [extracellular space] ⇌ D-Galacturonate [periplasm]
   Genes: WP_050057553.1 or WP_082125486.1

34. D-glucarate transport via diffusion (extracellular to periplasm) (GLCRtex)
   D-Glucarate [extracellular space] ⇌ D-Glucarate [periplasm]

35. Glucose transport via diffusion (extracellular to periplasm) (GLCtex)
   D-Glucose [extracellular space] ⇌ D-Glucose [periplasm]
   Genes: WP_082125305.1

36. D-glucuronat transport via diffusion (extracellular to periplasm) (GLCURtex)
   D-Glucuronate [extracellular space] ⇌ D-Glucuronate [periplasm]
   Genes: WP_050057553.1 or WP_082125486.1

37. Glycerol transport via diffusion (extracellular to periplasm) (GLYCtex)
   Glycerol [extracellular space] ⇌ Glycerol [periplasm]
   Genes: WP_050057553.1 or WP_082125305.1 or WP_082125486.1

38. Glutathione transport via diffusion (extracellular to periplasm) (GTHRDtex)
   Reduced glutathione [extracellular space] ⇌ Reduced glutathione [periplasm]

39. H2O transport via diffusion (extracellular to periplasm) (H2Otex)
   H2O [extracellular space] ⇌ H2O [periplasm]
   Genes: WP_050057553.1 or WP_082125486.1 (can also be spontaneous)

40. H2s transport via diffusion (extracellular to periplasm) (H2Stex)
   Hydrogen sulfide [extracellular space] ⇌ Hydrogen sulfide [periplasm]

41. Hydrogen transport via diffusion (extracellular to periplasm) (H2tex)
   H2 [extracellular space] ⇌ H2 [periplasm]
   Genes: WP_050057553.1 or WP_082125486.1

42. Proton transport via diffusion (extracellular to periplasm) (Htex)
   H+ [extracellular space] ⇌ H+ [periplasm]
   Genes: WP_050057553.1 or WP_082125486.1

43. Hypoxanthine transport via diffusion (extracellular to periplasm) (HYXNtex)
   Hypoxanthine [extracellular space] ⇌ Hypoxanthine [periplasm]
   Genes: WP_050057553.1 or WP_082125486.1

44. L-isoleucine transport via diffusion (extracellular to periplasm) (ILEtex)
   L-Isoleucine [extracellular space] ⇌ L-Isoleucine [periplasm]
   Genes: WP_050057553.1 or WP_082125486.1

45. Isethionate transport via diffusion (extracellular to periplasm) (ISETACtex)
   Isethionic acid [extracellular space] ⇌ Isethionic acid [periplasm]
   Genes: WP_050057553.1 or WP_082125486.1

46. Potassium transport via diffusion (extracellular to periplasm) (Ktex)
   Potassium [extracellular space] ⇌ Potassium [periplasm]
   Genes: WP_050057553.1 or WP_082125486.1

47. Lactose transport via diffusion (extracellular to periplasm) (LCTStex)
   Lactose [extracellular space] ⇌ Lactose [periplasm]

48. L-leucine transport via diffusion (extracellular to periplasm) (LEUtex)
   L-Leucine [extracellular space] ⇌ L-Leucine [periplasm]
   Genes: WP_050057553.1 or WP_082125486.1

49. L-Lyxose transport via diffusion (extracellular to periplasm) (LYXtex)
   L-Lyxose [extracellular space] ⇌ L-Lyxose [periplasm]

50. Methanol transport via diffusion (extracellular to periplasm) (MEOHtex)
   Methanol [extracellular space] ⇌ Methanol [periplasm]
   Genes: WP_050057553.1 or WP_082125486.1

51. Magnesium (Mg+2) transport via diffusion (extracellular to periplasm) (MG2tex)
   Magnesium [extracellular space] ⇌ Magnesium [periplasm]
   Genes: WP_050057553.1 or WP_082125486.1

52. Manganese (Mn+2) transport via diffusion (extracellular to periplasm) (MNtex)
   Mn2+ [extracellular space] ⇌ Mn2+ [periplasm]
   Genes: WP_050057553.1 or WP_082125486.1

53. Methanesulfonate transport via diffusion (extracellular to periplasm) (MSO3tex)
   Methanesulfonate [extracellular space] ⇌ Methanesulfonate [periplasm]
   Genes: WP_050057553.1 or WP_082125486.1

54. Nitrious oxide transport via diffusion (extracellular to periplasm) (N2Otex)
   Nitrous oxide [extracellular space] ⇌ Nitrous oxide [periplasm]

55. Sodium transport via diffusion (extracellular to periplasm) (NAtex)
   Sodium [extracellular space] ⇌ Sodium [periplasm]
   Genes: WP_050057553.1 or WP_082125486.1

56. Ammonia transport via diffusion (extracellular to periplasm) (NH4tex)
   Ammonium [extracellular space] ⇌ Ammonium [periplasm]
   Genes: WP_050057553.1 or WP_082125486.1 (can also be spontaneous)

57. Nickel transport via diffusion (extracellular to periplasm) (NI2tex)
   Nickel [extracellular space] ⇌ Nickel [periplasm]
   Genes: WP_050057553.1 or WP_082125486.1

58. Nitrite transport via diffusion (extracellular to periplasm) (NO2tex)
   Nitrite [extracellular space] ⇌ Nitrite [periplasm]
   Genes: WP_050057553.1 or WP_082125486.1

59. Nitrate transport via diffusion (extracellular to periplasm) (NO3tex)
   Nitrate [extracellular space] ⇌ Nitrate [periplasm]
   Genes: WP_050057553.1 or WP_082125486.1

60. Orotate transport via diffusion (extracellular to periplasm) (OROTtex)
   Orotate [extracellular space] ⇌ Orotate [periplasm]

61. Phosphate transport via diffusion (extracellular to periplasm) (PItex)
   Phosphate [extracellular space] ⇌ Phosphate [periplasm]
   Genes: WP_050057553.1 or WP_082125486.1

62. Propionate transport via diffusion (PPAtex)
   Propionate (n-C3:0) [extracellular space] ⇌ Propionate (n-C3:0) [periplasm]
   Genes: WP_050057553.1 or WP_082125486.1

63. Pyruvate transport via diffusion (extracellular to periplasm) (PYRtex)
   Pyruvate [extracellular space] ⇌ Pyruvate [periplasm]
   Genes: WP_050057553.1 or WP_082125486.1

64. Raffinose transport transport via diffusion extracellular to periplasm (RAFFtex)
   Raffinose [extracellular space] ⇌ Raffinose [periplasm]
   Genes: WP_050058448.1

65. Sulfite transport via diffusion (extracellular to periplasm) (SO3tex)
   Sulfite [extracellular space] ⇌ Sulfite [periplasm]
   Genes: WP_050057553.1 or WP_082125486.1

66. Sulfate transport via diffusion (extracellular to periplasm) (SO4tex)
   Sulfate [extracellular space] ⇌ Sulfate [periplasm]
   Genes: WP_050057553.1 or WP_082125486.1

67. Succinate transport via diffusion (extracellular to periplasm) (SUCCtex)
   Succinate [extracellular space] ⇌ Succinate [periplasm]

68. Sulfoaceate transport via diffusion (extracellular to periplasm) (SULFACtex)
   Sulfoacetate [extracellular space] ⇌ Sulfoacetate [periplasm]
   Genes: WP_050057553.1 or WP_082125486.1

69. Taurine transport via diffusion (extracellular to periplasm) (TAURtex)
   Taurine [extracellular space] ⇌ Taurine [periplasm]
   Genes: WP_050057553.1 or WP_082125486.1

70. Thiosulfate transport via diffusion (extracellular to periplasm) (TSULtex)
   Thiosulfate [extracellular space] ⇌ Thiosulfate [periplasm]
   Genes: WP_050057553.1 or WP_082125486.1

71. L-valine transport via diffusion (extracellular to periplasm) (VALtex)
   L-Valine [extracellular space] ⇌ L-Valine [periplasm]
   Genes: WP_050057553.1 or WP_082125486.1

72. D-xylose transport via diffusion (extracellular to periplasm) (XYLtex)
   D-Xylose [extracellular space] ⇌ D-Xylose [periplasm]

73. Zinc (Zn+2) transport via diffusion (extracellular to periplasm) (Zn2tex)
   Zinc [extracellular space] ⇌ Zinc [periplasm]
   Genes: WP_050057553.1 or WP_082125486.1

Genes: WP_050058448.1, WP_050057553.1, WP_082125486.1, WP_082125305.1